Transport, periplasmatic in Pseudomonas fluorescens UK4 (part 2 of 2)
Subsystem of AGORA2 Pseudomonas fluorescens UK4, a genome-scale metabolic model of Pseudomonas fluorescens UK4, version 2.01. It holds 330 reactions.
Reactions are grouped by the subsystem they have in other AGORA2 strains.

164. Glycyl-L-phenylalanine transport via ABC system, periplasmatic
   ATP [cytoplasm] + Glycylphenylalanine [periplasm] + H2O [cytoplasm] => ADP [cytoplasm] + Glycylphenylalanine [cytoplasm] + H+ [cytoplasm] + phosphate [cytoplasm]

165. Glycylproline diffusion extracellular to periplasm
   Glycylproline [extracellular] <=> Glycylproline [periplasm]

166. Glycyl-L-proline transport via ABC system, periplasmatic
   ATP [cytoplasm] + Glycylproline [periplasm] + H2O [cytoplasm] => ADP [cytoplasm] + Glycylproline [cytoplasm] + H+ [cytoplasm] + phosphate [cytoplasm]

167. Glycyl-L-tyrosine diffusion extracellular to periplasm
   Glycyl-L-tyrosine [extracellular] <=> Glycyl-L-tyrosine [periplasm]

168. Glycyl-L-tyrosine transport via ABC system, periplasmatic
   ATP [cytoplasm] + Glycyl-L-tyrosine [periplasm] + H2O [cytoplasm] => ADP [cytoplasm] + Glycyl-L-tyrosine [cytoplasm] + H+ [cytoplasm] + phosphate [cytoplasm]

169. Water diffusion extracellular to periplasm
   H2O [extracellular] <=> H2O [periplasm]

170. H2O Transport via Diffusion, periplasmatic
   H2O [periplasm] <=> H2O [cytoplasm]

171. Malonate diffusion extracellular to periplasm
   Malonate [extracellular] <=> Malonate [periplasm]

172. Transport of malonate [extraorganism-cytosol](secondary symport), periplasmatic
   Malonate [periplasm] + Sodium [periplasm] <=> Malonate [cytoplasm] + Sodium [cytoplasm]

173. Hexadecanoate (n-C16:0) diffusion extracellular to periplasm
   Hexadecanoate (n-C16:0) [extracellular] <=> Hexadecanoate (n-C16:0) [periplasm]

174. Hexadecanoate transport via proton symport, periplasmatic
   H+ [periplasm] + Hexadecanoate (n-C16:0) [periplasm] => H+ [cytoplasm] + Hexadecanoate (n-C16:0) [cytoplasm]

175. hexanesulfonate diffusion extracellular to periplasm
   hexanesulfonate [extracellular] <=> hexanesulfonate [periplasm]

176. hexanesulfonate transport via ABC system, periplasmatic
   ATP [cytoplasm] + H2O [cytoplasm] + hexanesulfonate [periplasm] => ADP [cytoplasm] + H+ [cytoplasm] + hexanesulfonate [cytoplasm] + phosphate [cytoplasm]

177. Mercury (Hg+2) ABC transporter, periplasmatic
   ATP [cytoplasm] + H2O [cytoplasm] + Hg2+ [cytoplasm] => ADP [cytoplasm] + H+ [cytoplasm] + Hg2+ [periplasm] + phosphate [cytoplasm]

178. Hg2+ diffusion extracellular to periplasm
   Hg2+ [extracellular] <=> Hg2+ [periplasm]

179. L-histidine diffusion extracellular to periplasm
   L-histidine [extracellular] <=> L-histidine [periplasm]

180. L-histidine transport via ABC system, periplasmatic, EC 3.6.3.21
   ATP [cytoplasm] + H2O [cytoplasm] + L-histidine [periplasm] => ADP [cytoplasm] + H+ [cytoplasm] + L-histidine [cytoplasm] + phosphate [cytoplasm]

181. L-histidine reversible transport via proton symport, periplasmatic
   H+ [periplasm] + L-histidine [periplasm] <=> H+ [cytoplasm] + L-histidine [cytoplasm]

182. Hypoxanthine diffusion extracellular to periplasm
   Hypoxanthine [extracellular] <=> Hypoxanthine [periplasm]

183. Hypoxanthine Transport, periplasmatic
   Hypoxanthine [periplasm] <=> Hypoxanthine [cytoplasm]

184. proton diffusion extracellular to periplasm
   H+ [extracellular] <=> H+ [periplasm]

185. L-isoleucine diffusion extracellular to periplasm
   L-isoleucine [extracellular] <=> L-isoleucine [periplasm]

186. L-isoleucine transport via ABC system, periplasmatic
   ATP [cytoplasm] + H2O [cytoplasm] + L-isoleucine [periplasm] => ADP [cytoplasm] + H+ [cytoplasm] + L-isoleucine [cytoplasm] + phosphate [cytoplasm]

187. L-isoleucine reversible transport via proton symport, periplasmatic
   H+ [periplasm] + L-isoleucine [periplasm] <=> H+ [cytoplasm] + L-isoleucine [cytoplasm]

188. Indole diffusion extracellular to periplasm
   Indole [extracellular] <=> Indole [periplasm]

189. Indole transport via proton symport, reversible, periplasmatic
   H+ [periplasm] + Indole [periplasm] <=> H+ [cytoplasm] + Indole [cytoplasm]

190. Isethionic acid diffusion extracellular to periplasm
   Isethionic acid [extracellular] <=> Isethionic acid [periplasm]

191. isethionate transport via ABC system, periplasmatic
   ATP [cytoplasm] + H2O [cytoplasm] + Isethionic acid [periplasm] => ADP [cytoplasm] + H+ [cytoplasm] + Isethionic acid [cytoplasm] + phosphate [cytoplasm]

192. D-lactate diffusion extracellular to periplasm
   D-lactate [extracellular] <=> D-lactate [periplasm]

193. D-Lactate Transport via Proton Symport, periplasmatic
   H+ [periplasm] + D-lactate [periplasm] <=> H+ [cytoplasm] + D-lactate [cytoplasm]

194. L-lactate diffusion extracellular to periplasm
   L-lactate [extracellular] <=> L-lactate [periplasm]

195. L-Lactate Reversible Transport via Proton Symport, periplasmatic
   H+ [periplasm] + L-lactate [periplasm] <=> H+ [cytoplasm] + L-lactate [cytoplasm]

196. L-cysteate(1-) diffusion extracellular to periplasm
   L-cysteate(1-) [extracellular] <=> L-cysteate(1-) [periplasm]

197. L-cysteate transport via ABC system, periplasmatic
   L-cysteate(1-) [periplasm] + ATP [cytoplasm] + H2O [cytoplasm] => L-cysteate(1-) [cytoplasm] + ADP [cytoplasm] + H+ [cytoplasm] + phosphate [cytoplasm]

198. L-leucine diffusion extracellular to periplasm
   L-leucine [extracellular] <=> L-leucine [periplasm]

199. L-leucine transport via ABC system, periplasmatic
   ATP [cytoplasm] + H2O [cytoplasm] + L-leucine [periplasm] => ADP [cytoplasm] + H+ [cytoplasm] + L-leucine [cytoplasm] + phosphate [cytoplasm]

200. L-leucine reversible transport via proton symport, periplasmatic
   H+ [periplasm] + L-leucine [periplasm] <=> H+ [cytoplasm] + L-leucine [cytoplasm]

201. L-lysine diffusion extracellular to periplasm
   L-lysine [extracellular] <=> L-lysine [periplasm]

202. L-lysine transport via ABC system, periplasmatic, EC 3.6.3.21
   ATP [cytoplasm] + H2O [cytoplasm] + L-lysine [periplasm] => ADP [cytoplasm] + H+ [cytoplasm] + L-lysine [cytoplasm] + phosphate [cytoplasm]

203. L-lysine reversible transport via proton symport, periplasmatic
   H+ [periplasm] + L-lysine [periplasm] <=> H+ [cytoplasm] + L-lysine [cytoplasm]

204. L-lysine transport out via proton antiport (cytoplasm to extracellular), periplasmatic
   H+ [periplasm] + L-lysine [cytoplasm] => H+ [cytoplasm] + L-lysine [periplasm]

205. Maltohexaose diffusion extracellular to periplasm
   Maltohexaose [extracellular] <=> Maltohexaose [periplasm]

206. maltohexaose transport via ABC system, periplasmatic
   ATP [cytoplasm] + H2O [cytoplasm] + Maltohexaose [periplasm] => ADP [cytoplasm] + H+ [cytoplasm] + Maltohexaose [cytoplasm] + phosphate [cytoplasm]

207. maltotriose diffusion extracellular to periplasm
   maltotriose [extracellular] <=> maltotriose [periplasm]

208. Maltotriose transport via ABC system, periplasmatic, EC 3.6.3
   ATP [cytoplasm] + H2O [cytoplasm] + maltotriose [periplasm] => ADP [cytoplasm] + H+ [cytoplasm] + maltotriose [cytoplasm] + phosphate [cytoplasm]

209. Maltose diffusion extracellular to periplasm
   Maltose [extracellular] <=> Maltose [periplasm]

210. maltose transport via ABC system, periplasmatic, EC 3.6.3.19
   ATP [cytoplasm] + H2O [cytoplasm] + Maltose [periplasm] => ADP [cytoplasm] + H+ [cytoplasm] + Maltose [cytoplasm] + phosphate [cytoplasm]

211. maltose transport via PEP:Pyr PTS, periplasmatic
   Maltose [periplasm] + Phosphoenolpyruvate [cytoplasm] => Maltose 6-phosphate [cytoplasm] + Pyruvate [cytoplasm]

212. (S)-malate(2-) diffusion extracellular to periplasm
   L-malate [extracellular] <=> L-malate [periplasm]

213. Malate transport via proton symport (2 H), periplasmatic
   2 H+ [periplasm] + L-malate [periplasm] => 2 H+ [cytoplasm] + L-malate [cytoplasm]

214. L-malate reversible transport via proton symport, periplasmatic
   H+ [periplasm] + L-malate [periplasm] <=> H+ [cytoplasm] + L-malate [cytoplasm]

215. D-Mannose diffusion extracellular to periplasm
   D-Mannose [extracellular] <=> D-Mannose [periplasm]

216. mannose transport via ABC transporter, periplasmatic
   ATP [cytoplasm] + H2O [cytoplasm] + D-Mannose [periplasm] => ADP [cytoplasm] + H+ [cytoplasm] + D-Mannose [cytoplasm] + phosphate [cytoplasm]

217. D-mannose transport via PEP:Pyr PTS, periplasmatic
   D-Mannose [periplasm] + Phosphoenolpyruvate [cytoplasm] => D-Mannose 6-phosphate [cytoplasm] + Pyruvate [cytoplasm]

218. L-methionyl-L-alanine diffusion extracellular to periplasm
   L-methionyl-L-alanine [extracellular] <=> L-methionyl-L-alanine [periplasm]

219. L-methionyl-L-alanine transport via ABC system, periplasmatic
   ATP [cytoplasm] + H2O [cytoplasm] + L-methionyl-L-alanine [periplasm] => ADP [cytoplasm] + H+ [cytoplasm] + L-methionyl-L-alanine [cytoplasm] + phosphate [cytoplasm]

220. L-methionine-R-sulfoxide diffusion extracellular to periplasm
   L-methionine-R-sulfoxide [extracellular] <=> L-methionine-R-sulfoxide [periplasm]

221. L-methionine R-oxide transport via ABC system, periplasmatic
   ATP [cytoplasm] + H2O [cytoplasm] + L-methionine-R-sulfoxide [periplasm] => ADP [cytoplasm] + H+ [cytoplasm] + L-methionine-R-sulfoxide [cytoplasm] + phosphate [cytoplasm]

222. L-Methionine Sulfoxide diffusion extracellular to periplasm
   L-Methionine Sulfoxide [extracellular] <=> L-Methionine Sulfoxide [periplasm]

223. L-methionine S-oxide transport via ABC system, periplasmatic
   ATP [cytoplasm] + H2O [cytoplasm] + L-Methionine Sulfoxide [periplasm] => ADP [cytoplasm] + H+ [cytoplasm] + L-Methionine Sulfoxide [cytoplasm] + phosphate [cytoplasm]

224. D-Methionine diffusion extracellular to periplasm
   D-Methionine [extracellular] <=> D-Methionine [periplasm]

225. D-methionine transport via ABC system, periplasmatic
   ATP [cytoplasm] + H2O [cytoplasm] + D-Methionine [periplasm] => ADP [cytoplasm] + H+ [cytoplasm] + D-Methionine [cytoplasm] + phosphate [cytoplasm]

226. L-methionine diffusion extracellular to periplasm
   L-methionine [extracellular] <=> L-methionine [periplasm]

227. L-methionine transport via ABC system, periplasmatic
   ATP [cytoplasm] + H2O [cytoplasm] + L-methionine [periplasm] => ADP [cytoplasm] + H+ [cytoplasm] + L-methionine [cytoplasm] + phosphate [cytoplasm]

228. magnesium diffusion extracellular to periplasm
   magnesium [extracellular] <=> magnesium [periplasm]

229. magnesium transport via ABC system, periplasmatic
   ATP [cytoplasm] + H2O [cytoplasm] + magnesium [periplasm] => ADP [cytoplasm] + H+ [cytoplasm] + magnesium [cytoplasm] + phosphate [cytoplasm]

230. magnesium transport in/out via permease (no H+), periplasmatic
   magnesium [cytoplasm] <=> magnesium [periplasm]

231. Mn2+ diffusion extracellular to periplasm
   Mn2+ [extracellular] <=> Mn2+ [periplasm]

232. manganese transport in via proton symport, periplasmatic
   H+ [periplasm] + Mn2+ [periplasm] => H+ [cytoplasm] + Mn2+ [cytoplasm]

233. D-Mannitol diffusion extracellular to periplasm
   D-Mannitol [extracellular] <=> D-Mannitol [periplasm]

234. mannitol transport via PEP:Pyr PTS, periplasmatic
   D-Mannitol [periplasm] + Phosphoenolpyruvate [cytoplasm] => D-Mannitol 1-phosphate [cytoplasm] + Pyruvate [cytoplasm]

235. 3-(n-Morpholino)Propanesulfonic Acid diffusion extracellular to periplasm
   3-(n-Morpholino)Propanesulfonic Acid [extracellular] <=> 3-(n-Morpholino)Propanesulfonic Acid [periplasm]

236. MOPS transport via ABC system, periplasmatic
   ATP [cytoplasm] + H2O [cytoplasm] + 3-(n-Morpholino)Propanesulfonic Acid [periplasm] => ADP [cytoplasm] + H+ [cytoplasm] + 3-(n-Morpholino)Propanesulfonic Acid [cytoplasm] + phosphate [cytoplasm]

237. Menaquinone 7 diffusion extracellular to periplasm
   Menaquinone 7 [extracellular] <=> Menaquinone 7 [periplasm]

238. Menaquinone secretion (menaquinone 7), periplasmatic
   Menaquinone 7 [periplasm] => Menaquinone 7 [cytoplasm]

239. methanesulfonate diffusion extracellular to periplasm
   methanesulfonate [extracellular] <=> methanesulfonate [periplasm]

240. methanesulfonate transport via ABC system (periplasm), periplasmatic
   ATP [cytoplasm] + H2O [cytoplasm] + methanesulfonate [periplasm] => ADP [cytoplasm] + H+ [cytoplasm] + methanesulfonate [cytoplasm] + phosphate [cytoplasm]

241. Sodium diffusion extracellular to periplasm
   Sodium [extracellular] <=> Sodium [periplasm]

242. Sodium Proton Antiporter (H:Na Is 1:1), periplasmatic
   H+ [periplasm] + Sodium [cytoplasm] <=> H+ [cytoplasm] + Sodium [periplasm]

243. Transport of Ammonium ion, periplasmatic
   Ammonium [periplasm] <=> Ammonium [cytoplasm]

244. Ammonium diffusion extracellular to periplasm
   Ammonium [extracellular] <=> Ammonium [periplasm]

245. NMN diffusion extracellular to periplasm
   NMN [extracellular] <=> NMN [periplasm]

246. NMN permease, periplasmatic
   NMN [periplasm] => NMN [cytoplasm]

247. Nitrite diffusion extracellular to periplasm
   Nitrite [extracellular] <=> Nitrite [periplasm]

248. nitrite transport in via proton symport, reversible, periplasmatic
   H+ [periplasm] + Nitrite [periplasm] <=> H+ [cytoplasm] + Nitrite [cytoplasm]

249. Nitrate diffusion extracellular to periplasm
   Nitrate [extracellular] <=> Nitrate [periplasm]

250. nitrate transport via ABC system, periplasmatic, EC 3.6.3.26
   ATP [cytoplasm] + H2O [cytoplasm] + Nitrate [periplasm] => ADP [cytoplasm] + H+ [cytoplasm] + Nitrate [cytoplasm] + phosphate [cytoplasm]

251. nitrate transport in via proton symport, periplasmatic
   H+ [periplasm] + Nitrate [periplasm] => H+ [cytoplasm] + Nitrate [cytoplasm]

252. O2 transport in via diffusion, periplasmatic
   O2 [periplasm] => O2 [cytoplasm]

253. O2 diffusion extracellular to periplasm
   O2 [extracellular] <=> O2 [periplasm]

254. octadecanoate (n-C18:0) diffusion extracellular to periplasm
   octadecanoate (n-C18:0) [extracellular] <=> octadecanoate (n-C18:0) [periplasm]

255. Octadecanoate transport via proton symport, periplasmatic
   H+ [periplasm] + octadecanoate (n-C18:0) [periplasm] => H+ [cytoplasm] + octadecanoate (n-C18:0) [cytoplasm]

256. Oxalate secretion by diffusion, periplasmatic
   oxalate(2-) [cytoplasm] => oxalate(2-) [periplasm]

257. oxalate(2-) diffusion extracellular to periplasm
   oxalate(2-) [extracellular] <=> oxalate(2-) [periplasm]

258. Lead diffusion extracellular to periplasm
   Lead [extracellular] <=> Lead [periplasm]

259. Lead (Pb+2) ABC transporter, periplasmatic
   ATP [cytoplasm] + H2O [cytoplasm] + Lead [cytoplasm] => ADP [cytoplasm] + H+ [cytoplasm] + Lead [periplasm] + phosphate [cytoplasm]

260. Protoheme diffusion extracellular to periplasm
   Protoheme [extracellular] <=> Protoheme [periplasm]

261. Heme transport via ABC system, periplasmatic
   ATP [cytoplasm] + H2O [cytoplasm] + Protoheme [periplasm] => ADP [cytoplasm] + H+ [cytoplasm] + Protoheme [cytoplasm] + phosphate [cytoplasm]

262. L-phenylalanine diffusion extracellular to periplasm
   L-phenylalanine [extracellular] <=> L-phenylalanine [periplasm]

263. L-phenylalanine reversible transport via proton symport, periplasmatic
   H+ [periplasm] + L-phenylalanine [periplasm] <=> H+ [cytoplasm] + L-phenylalanine [cytoplasm]

264. phosphate transport via ABC system, periplasmatic
   ATP [cytoplasm] + H2O [cytoplasm] + phosphate [periplasm] => ADP [cytoplasm] + H+ [cytoplasm] + 2 phosphate [cytoplasm]

265. PIt6b irreversible, periplasmatic
   H+ [periplasm] + phosphate [periplasm] => H+ [cytoplasm] + phosphate [cytoplasm]

266. PIt7ir, periplasmatic
   3 Sodium [periplasm] + phosphate [periplasm] => 3 Sodium [cytoplasm] + phosphate [cytoplasm]

267. hydrogenphosphate diffusion extracellular to periplasm
   phosphate [extracellular] <=> phosphate [periplasm]

268. Propionate transport via proton symport reversible, periplasmatic
   H+ [cytoplasm] + Propionate [cytoplasm] <=> H+ [periplasm] + Propionate [periplasm]

269. propionate diffusion extracellular to periplasm
   Propionate [extracellular] <=> Propionate [periplasm]

270. Diphosphate export via proton symport, periplasmatic
   H+ [cytoplasm] + Diphosphate [cytoplasm] => H+ [periplasm] + Diphosphate [periplasm]

271. Diphosphate diffusion extracellular to periplasm
   Diphosphate [extracellular] <=> Diphosphate [periplasm]

272. L-proline diffusion extracellular to periplasm
   L-proline [extracellular] <=> L-proline [periplasm]

273. Transport of Proline via Pat4, periplasmatic
   L-proline [periplasm] <=> L-proline [cytoplasm]

274. L-proline transport via ABC system, periplasmatic
   ATP [cytoplasm] + H2O [cytoplasm] + L-proline [periplasm] => ADP [cytoplasm] + H+ [cytoplasm] + phosphate [cytoplasm] + L-proline [cytoplasm]

275. L proline transport in via proton symport, periplasmatic
   H+ [periplasm] + L-proline [periplasm] => H+ [cytoplasm] + L-proline [cytoplasm]

276. Na+/Proline-L Symporter, periplasmatic
   Sodium [periplasm] + L-proline [periplasm] => Sodium [cytoplasm] + L-proline [cytoplasm]

277. Putrescine diffusion extracellular to periplasm
   Putrescine [extracellular] <=> Putrescine [periplasm]

278. Putrescine-ABC transport, periplasmatic, EC 3.6.3.31
   ATP [cytoplasm] + H2O [cytoplasm] + Putrescine [periplasm] => ADP [cytoplasm] + H+ [cytoplasm] + phosphate [cytoplasm] + Putrescine [cytoplasm]

279. putrescine transport in via proton symport, periplasmatic
   H+ [periplasm] + Putrescine [periplasm] <=> H+ [cytoplasm] + Putrescine [cytoplasm]

280. pyruvate diffusion extracellular to periplasm
   Pyruvate [extracellular] <=> Pyruvate [periplasm]

281. Riboflavin diffusion extracellular to periplasm
   Riboflavin [extracellular] <=> Riboflavin [periplasm]

282. riboflavin transport in via proton symport reversible, periplasmatic
   H+ [periplasm] + Riboflavin [periplasm] <=> H+ [cytoplasm] + Riboflavin [cytoplasm]

283. D-ribose diffusion extracellular to periplasm
   D-ribose [extracellular] <=> D-ribose [periplasm]

284. D-ribose transport via ABC system, periplasmatic, EC 3.6.3.17
   ATP [cytoplasm] + H2O [cytoplasm] + D-ribose [periplasm] => ADP [cytoplasm] + H+ [cytoplasm] + phosphate [cytoplasm] + D-ribose [cytoplasm]

285. D-ribose transport out via ABC system, periplasmatic
   ATP [cytoplasm] + H2O [cytoplasm] + D-ribose [cytoplasm] => ADP [cytoplasm] + H+ [cytoplasm] + phosphate [cytoplasm] + D-ribose [periplasm]

286. L-Rhamnose diffusion extracellular to periplasm
   L-Rhamnose [extracellular] <=> L-Rhamnose [periplasm]

287. L-rhamnose transport via proton symport, periplasmatic
   H+ [periplasm] + L-Rhamnose [periplasm] <=> H+ [cytoplasm] + L-Rhamnose [cytoplasm]

288. Salicin diffusion extracellular to periplasm
   Salicin [extracellular] <=> Salicin [periplasm]

289. salicin transport via PEP:Pyr PTS, periplasmatic
   Phosphoenolpyruvate [cytoplasm] + Salicin [periplasm] => Pyruvate [cytoplasm] + Salicin 6-phosphate [cytoplasm]

290. D-glucitol diffusion extracellular to periplasm
   D-glucitol [extracellular] <=> D-glucitol [periplasm]

291. D sorbitol transport via PEPPyr PTS, periplasmatic
   Phosphoenolpyruvate [cytoplasm] + D-glucitol [periplasm] => Pyruvate [cytoplasm] + D-Sorbitol 6-phosphate [cytoplasm]

292. L-serine diffusion extracellular to periplasm
   L-serine [extracellular] <=> L-serine [periplasm]

293. L-serine reversible transport via proton symport, periplasmatic
   H+ [periplasm] + L-serine [periplasm] <=> H+ [cytoplasm] + L-serine [cytoplasm]

294. sulfate diffusion extracellular to periplasm
   sulfate [extracellular] <=> sulfate [periplasm]

295. sulfate transport in via proton symport, periplasmatic
   H+ [periplasm] + sulfate [periplasm] <=> H+ [cytoplasm] + sulfate [cytoplasm]

296. sulfate transport via ABC system, periplasmatic, EC 3.6.3.25
   ATP [cytoplasm] + H2O [cytoplasm] + sulfate [periplasm] => ADP [cytoplasm] + H+ [cytoplasm] + phosphate [cytoplasm] + sulfate [cytoplasm]

297. Spermidine diffusion extracellular to periplasm
   Spermidine [extracellular] <=> Spermidine [periplasm]

298. spermidine transport via ABC system, periplasmatic, EC 3.6.3.31
   ATP [cytoplasm] + H2O [cytoplasm] + Spermidine [periplasm] => ADP [cytoplasm] + H+ [cytoplasm] + phosphate [cytoplasm] + Spermidine [cytoplasm]

299. Succinate diffusion extracellular to periplasm
   Succinate [extracellular] <=> Succinate [periplasm]

300. succinate transport via proton symport (2 H), periplasmatic
   2 H+ [periplasm] + Succinate [periplasm] => 2 H+ [cytoplasm] + Succinate [cytoplasm]

301. Succinate transport via diffusion, periplasmatic
   Succinate [cytoplasm] <=> Succinate [periplasm]

302. Sucrose diffusion extracellular to periplasm
   Sucrose [extracellular] <=> Sucrose [periplasm]

303. sucrose transport via PEP:Pyr PTS, periplasmatic
   Phosphoenolpyruvate [cytoplasm] + Sucrose [periplasm] => Pyruvate [cytoplasm] + Sucrose 6-phosphate [cytoplasm]

304. sulfoacetate diffusion extracellular to periplasm
   sulfoacetate [extracellular] <=> sulfoacetate [periplasm]

305. sulfoacetate transport via ABC system, periplasmatic
   ATP [cytoplasm] + H2O [cytoplasm] + sulfoacetate [periplasm] => ADP [cytoplasm] + H+ [cytoplasm] + phosphate [cytoplasm] + sulfoacetate [cytoplasm]

306. Taurine diffusion extracellular to periplasm
   Taurine [extracellular] <=> Taurine [periplasm]

307. taurine transport via ABC system, periplasmatic, EC 3.6.3.36
   ATP [cytoplasm] + H2O [cytoplasm] + Taurine [periplasm] => ADP [cytoplasm] + H+ [cytoplasm] + phosphate [cytoplasm] + Taurine [cytoplasm]

308. Thiamin diffusion extracellular to periplasm
   Thiamin [extracellular] <=> Thiamin [periplasm]

309. Thiamine Transport in via Proton Antiport, periplasmatic
   H+ [cytoplasm] + Thiamin [periplasm] <=> H+ [periplasm] + Thiamin [cytoplasm]

310. Trehalose diffusion extracellular to periplasm
   Trehalose [extracellular] <=> Trehalose [periplasm]

311. trehalose transport via PEP:Pyr PTS, periplasmatic, EC 2.7.1.69
   Phosphoenolpyruvate [cytoplasm] + Trehalose [periplasm] => Pyruvate [cytoplasm] + alpha,alpha-Trehalose 6-phosphate [cytoplasm]

312. L-tryptophan diffusion extracellular to periplasm
   L-tryptophan [extracellular] <=> L-tryptophan [periplasm]

313. L-tryptophan reversible transport via proton symport, periplasmatic
   H+ [periplasm] + L-tryptophan [periplasm] <=> H+ [cytoplasm] + L-tryptophan [cytoplasm]

314. thiosulfate(2-) diffusion extracellular to periplasm
   thiosulfate(2-) [extracellular] <=> thiosulfate(2-) [periplasm]

315. thiosulfate transport via ABC system, periplasmatic, EC 3.6.3.25
   ATP [cytoplasm] + H2O [cytoplasm] + thiosulfate(2-) [periplasm] => ADP [cytoplasm] + H+ [cytoplasm] + phosphate [cytoplasm] + thiosulfate(2-) [cytoplasm]

316. tetradecanoate (n-C14:0) diffusion extracellular to periplasm
   tetradecanoate (n-C14:0) [extracellular] <=> tetradecanoate (n-C14:0) [periplasm]

317. Tetradecanoate transport via proton symport, periplasmatic
   H+ [periplasm] + tetradecanoate (n-C14:0) [periplasm] => H+ [cytoplasm] + tetradecanoate (n-C14:0) [cytoplasm]

318. L-tyrosine diffusion extracellular to periplasm
   L-tyrosine [extracellular] <=> L-tyrosine [periplasm]

319. L-tyrosine reversible transport via proton symport, periplasmatic
   H+ [periplasm] + L-tyrosine [periplasm] <=> H+ [cytoplasm] + L-tyrosine [cytoplasm]

320. uracil diffusion extracellular to periplasm
   uracil [extracellular] <=> uracil [periplasm]

321. uracil transport in via proton symport, periplasmatic
   H+ [periplasm] + uracil [periplasm] => H+ [cytoplasm] + uracil [cytoplasm]

322. Urea diffusion extracellular to periplasm
   Urea [extracellular] <=> Urea [periplasm]

323. Urea Transport via Facilitate Diffusion, periplasmatic
   Urea [periplasm] <=> Urea [cytoplasm]

324. L-valine diffusion extracellular to periplasm
   L-valine [extracellular] <=> L-valine [periplasm]

325. L-valine transport via ABC system, periplasmatic
   ATP [cytoplasm] + H2O [cytoplasm] + L-valine [periplasm] => ADP [cytoplasm] + H+ [cytoplasm] + phosphate [cytoplasm] + L-valine [cytoplasm]

326. L-valine reversible transport via proton symport, periplasmatic
   H+ [periplasm] + L-valine [periplasm] <=> H+ [cytoplasm] + L-valine [cytoplasm]

327. Xanthine diffusion extracellular to periplasm
   Xanthine [extracellular] <=> Xanthine [periplasm]

328. xanthine transport in via proton symport, periplasmatic
   H+ [periplasm] + Xanthine [periplasm] => H+ [cytoplasm] + Xanthine [cytoplasm]

329. aldehydo-D-xylose diffusion extracellular to periplasm
   aldehydo-D-xylose [extracellular] <=> aldehydo-D-xylose [periplasm]

330. D-xylose transport via ABC system, periplasmatic
   ATP [cytoplasm] + H2O [cytoplasm] + aldehydo-D-xylose [periplasm] => ADP [cytoplasm] + H+ [cytoplasm] + phosphate [cytoplasm] + aldehydo-D-xylose [cytoplasm]